Organism: Pisum sativum
Source: MapMan bin assignment (PLAZA 5.0)

Component ALY (3):
Psat0s2745g0040, Psat3g011560, Psat4g027800

Component LIN52-like (1):
Psat5g000520

Component TCX5/6 (3):
Psat1g043480 Psat5g023480 Psat7g015200

E2F-DP dimer (4):
Psat6g083240, Psat5g013280, Psat7g171840, Psat7g187080

MapMan bin: Cell cycle organisation > cell cycle control > regulation > MuvB/DREAM regulatory complexes
Identifier: 13.1.2.1
Parent bin: Cell cycle organisation > cell cycle control > regulation
Child terms with annotated genes: Cell cycle organisation > cell cycle control > regulation > MuvB/DREAM regulatory complexes > component ALY (3); Cell cycle organisation > cell cycle control > regulation > MuvB/DREAM regulatory complexes > component LIN52-like (1); Cell cycle organisation > cell cycle control > regulation > MuvB/DREAM regulatory complexes > component TCX5/6 (3); Cell cycle organisation > cell cycle control > regulation > MuvB/DREAM regulatory complexes > E2F-DP dimer (4)
